L-methionine salvage cycle I (bacteria and plants)

Organism: Micromonas pusilla CCMP1545
Source: MpusillaCyc enzyme list, placed on PMN pathways by enzyme name (computationally predicted pathway/genome database)

Reactions in order:
[S-adenosyl-L-methionine biosynthesis]
1. ATP + L-methionine + H2O => S-adenosyl-L-methionine + phosphate + diphosphate (EC 2.5.1.6; S-ADENMETSYN-RXN)
   enzyme: methionine adenosyltransferase, encoded by FGENESH2_KG.C_90101
[spermidine biosynthesis I]
2. S-adenosyl-L-methionine + H+ => S-adenosyl 3-(methylsulfanyl)propylamine + CO2 (EC 4.1.1.50; SAMDECARB-RXN)
   enzyme: S-adenosylmethionine decarboxylase, encoded by MICPUC2.EUGENE.0000031004
3. putrescine + S-adenosyl 3-(methylsulfanyl)propylamine => H+ + spermidine + S-methyl-5'-thioadenosine (EC 2.5.1.16; SPERMIDINESYN-RXN)
   enzyme: spermidine synthase, encoded by PM.C_100098
[S-methyl-5'-thioadenosine degradation I]
4. S-methyl-5'-thioadenosine + H2O => 5-(methylsulfanyl)-D-ribose + adenine (EC 3.2.2.9, 3.2.2.16; METHYLTHIOADENOSINE-NUCLEOSIDASE-RXN)
   no enzyme is linked to this step in the database
5. ATP + 5-(methylsulfanyl)-D-ribose => H+ + ADP + S-methyl-5-thio-α-D-ribose 1-phosphate (EC 2.7.1.100; 5-METHYLTHIORIBOSE-KINASE-RXN)
   enzyme: MTR kinase, encoded by MICPUC2.EUGENE.0000040680

Genes (4): FGENESH2_KG.C_90101, MICPUC2.EUGENE.0000031004, PM.C_100098, MICPUC2.EUGENE.0000040680

Identifier: PWY-7528
Synonyms: 5'-methylthioadenosine cycle; MTA cycle; Yang cycle
Pathway class: L-methionine Salvage
Sub-pathways: S-methyl-5'-thioadenosine degradation I; spermidine biosynthesis I; S-adenosyl-L-methionine biosynthesis
Evidence in the reference record: computational

Summary (from the reference record of this pathway):
The biosynthesis of several important metabolites involves the consumption of L-methionine through the utilization of S-adenosyl-L-methionine (SAM), in a reaction that releases S-methyl-5'-thioadenosine (MTA). These metabilites include polyamines (see spermine biosynthesis, spermidine biosynthesis I and aminopropylcadaverine biosynthesis), ethene (see ethylene biosynthesis I (plants)), and bacterial auto-inducers (see autoinducer AI-1 biosynthesis). S-methyl-5'-thioadenosine is a strong inhibitor of polyamine biosynthesis and transmethylation reactions, and its concentration is tightly regulated through the methionine salvage cycle, where MTA is recycled through a series of reactions back to L-methionine. The methionine salvage pathway, also called the Yang cycle, is present with some variations in all types of organisms [PMID 19946895] (Escherichia coli is a notorious exception). It has been partially characterized from a number of organisms, including bacteria [PMID 8227039, 7852397, 8694776, 9880484, 11371200], plants, yeast [PMID 3906034], protozoal parasites [PMID 8585735, 11443076] and rat [PMID 7007366, 7068632, 7852397]. The pathway was best studied in the Gram-negative bacterium Klebsiella pneumoniae. While most of the pathway is conserved among all organisms, several variants exist that differ in the initial steps of the pathway, between S-methyl-5'-thioadenosine (MTA) and 5-(methylthio)ribulose 1-phosphate (MTRP). These variants, describing bacteria and plants, higher eukaryotes, and protozoa, are described by several pathways under S-methyl-5'-thioadenosine Degradation. This metabolic differences in the early steps of the methionine salvage pathway are being exploited for developing new drugs targeted against pathogenic microorganisms [PMID 2854458, 2153115, 1929327]. Several variants of the methionine salvage cycle are available in MetaCyc. The pathway shown here operates in bacteria and plants and includes polyamine biosynthesis. About This Pathway The pathway shown here depicts the formation of MTA by the production of the polyamine spermidine, although MTA is also formed during the biosynthesis of other polyamines. Unlike in higher eukaryotes, where the recycling of MTA to methionine starts with phosphorolytic cleavage by EC 2.4.2.28, S-methyl-5′-thioadenosine phosphorylase to yield S-(methyl-5-thio-α-D-ribose 1-phosphate, in most bacteria and plants this conversion is achieved by the action of two enzymes - EC 3.2.2.16, methylthioadenosine nucleosidase and EC 2.7.1.100, S-methyl-5-thioribose kinase, via the intermediate S-methyl-5-thio-D-ribose [PMID 8694776, 10574451] (see S-methyl-5'-thioadenosine degradation I). Once S-(methyl-5-thio-α-D-ribose 1-phosphate is formed, it is recycled back to L-methionine in 6 steps, comprising an isomerase, a dehydratase, an enolase, a phosphatase, an oxygenase, and a transaminase. The last enzyme, a glutamine-dependent transaminase, produces the byproduct 2-oxoglutaramate, which is believed to be toxic. Thus an additional enzyme, an ω-amidase that converts the latter to 2-oxoglutarate, is also considered a part of the pathway [PMID 24837359]. A few notes of interest about the enzymes of this pathway At least in some strains, such as Bacillus subtilis, EC 5.3.2.5, 2,3-diketo-5-methylthiopentyl-1-phosphate enolase, is a one of the few members of the RubisCO protein family [PMID 17352497]. The reaction catalyzed by EC 1.13.11.54, acireductone dioxygenase [iron(II)-requiring], can occur non-enzymatically in the presence of air. It is yet unknown whether the non-enzymatic reaction occurs in vivo [PMID 7852397]. If the enzyme that usually catalyzes this reaction binds a Ni2+ instead of Fe2+, it catalyzes a different reaction (EC 1.13.11.53, acireductone dioxygenase (Ni2+-requiring)), forming a shunt of the methionine salvage pathway (see 3-methylthiopropanoate biosynthesis) [PMID 7852397, 9880484, 11371200]. While the purpose of this shunt is yet unknown, it has been suggested that it may provide a mechanism for regulating L-methionine levels in vivo [PMID 11371200]. In some organisms, such as Klebsiella oxytoca, the reactions catalyzed by EC 5.3.2.5, 2,3-diketo-5-methylthiopentyl-1-phosphate enolase (MtnW) and EC 3.1.3.87, 2-hydroxy-3-keto-5-methylthiopentenyl-1-phosphate phosphatase (MtnX) are catalyzed by a single enzyme, EC 3.1.3.77, acireductone synthase (MtnC).
